A KEGG organism pathway
Organism: Acyrthosiphon pisum (pea aphid) (Eukaryotes > Animals > Insects > other Insecta)
The steps and any description are KEGG's general ones. This genome's genes are matched to them by orthology.

[Interactions and regulation (reference wiring, genes placed by orthology)]
* Key: -> activation, -| inhibition, => induced expression, =| repressed expression, --- binding, -+- dissociation, ..> indirect effect, -/- lost interaction, ... state change.
* the complex of Lsm12a + Atx2 + 100165491 [TYF] -> per (indirect effect)
* per -> the complex of tim + per
* the complex of tim + per ... the complex of per + tim
* the complex of per + tim ... per
* per -| the complex of cyc + clk
* the complex of cyc + clk => per; 100570459 [CWO]; 100168124 [VRI]; pdp1; tim
* pdp1 => clk; cyc
* 100168124 [VRI] =| clk; cyc
* tim -> the complex of tim + per
* 100168568 [GSK3B] phosphorylates tim

[Genes]
* per (100328916): period [K02633]
* Lsm12a (100163468): uncharacterized protein LOC100163468 [K23643]
* Atx2 (100163910): ataxin-2-like protein isoform X1 [K23625]
* 100165491: titin homolog isoform X1 [K23644]
* tim (100328917): protein timeless isoform X1 [K12074]
* clk (100163752): clock [K02223; EC 2.3.1.48]
* cyc (100163611): cycle [K02296]
* 100570459: class E basic helix-loop-helix protein 40 [K27237]
* 100168124: basic-leucine zipper transcription factor A [K12114]
* pdp1 (100159318): par domain protein 1 [K09057]
* 100168568: LOW QUALITY PROTEIN: protein kinase shaggy [K03083; EC 2.7.11.26]

The pathway described above: Circadian rhythm - fly - Acyrthosiphon pisum (pea aphid)
KEGG pathway api04711
Class: Organismal Systems > Environmental adaptation
